O-Antigen nucleotide sugar biosynthesis - Paenibacillus tianjinensis
KEGG pathway ptj00541
Organism: Paenibacillus tianjinensis (Prokaryotes > Bacteria > Bacilli > Paenibacillus)
The steps and any description are KEGG's general ones. This genome's genes are matched to them by orthology.
Class: Metabolism > Glycan biosynthesis and metabolism

[dTDP-L-Rha biosynthesis, Glc-1P => dTDP-L-Rha (module M00793, complete in this genome)]
Step 1: D-Glucose 1-phosphate => dTDP-glucose. dTTP + D-Glucose 1-phosphate <=> Diphosphate + dTDP-glucose (R02328, EC 2.7.7.24). Catalysed by glucose-1-phosphate thymidylyltransferase: JRJ22_21190, rfbA (JRJ22_23245), JRJ22_23995, rfbA (JRJ22_26580).
Step 2: dTDP-glucose => dTDP-4-oxo-6-deoxy-D-glucose. dTDP-glucose <=> dTDP-4-oxo-6-deoxy-D-glucose + H2O (R06513, EC 4.2.1.46). Catalysed by dTDP-glucose 4,6-dehydratase: rfbB (JRJ22_23235), rfbB (JRJ22_26500).
Step 3: dTDP-4-oxo-6-deoxy-D-glucose <=> dTDP-4-dehydro-beta-L-rhamnose (R06514, EC 5.1.3.13). Catalysed by dTDP-4-dehydrorhamnose 3,5-epimerase: rfbC (JRJ22_23240), rfbC (JRJ22_26585).
Step 4: dTDP-4-dehydro-beta-L-rhamnose => dTDP-L-rhamnose. dTDP-L-rhamnose + NADP+ <=> dTDP-4-dehydro-beta-L-rhamnose + NADPH + H+ (R02777, EC 1.1.1.133). Catalysed by dTDP-4-dehydrorhamnose reductase: JRJ22_23820, rfbD (JRJ22_26495).

[CDP-Abe biosynthesis, Glc-1P => CDP-Abe (module M01030, partly present)]
Step 1: D-Glucose 1-phosphate <=> CDP-glucose. CTP + D-Glucose 1-phosphate <=> Diphosphate + CDP-glucose (R00956, EC 2.7.7.33). Catalysed by glucose-1-phosphate cytidylyltransferase: rfbF (JRJ22_26535).
Step 2: CDP-glucose => CDP-4-dehydro-6-deoxy-D-glucose. CDP-glucose <=> CDP-4-dehydro-6-deoxy-D-glucose + H2O (R02426, EC 4.2.1.45). Catalysed by CDP-glucose 4,6-dehydratase: rfbG (JRJ22_26530).
Step 3: CDP-4-dehydro-6-deoxy-D-glucose => CDP-4-dehydro-3,6-dideoxy-D-glucose. CDP-4-dehydro-3,6-dideoxy-D-glucose + NAD+ + H2O <=> CDP-4-dehydro-6-deoxy-D-glucose + NADH + H+ (R03391, EC 1.17.1.1). Catalysed by CDP-4-dehydro-6-deoxyglucose reductase, E1: rfbH (JRJ22_26540). Alternatively: CDP-4-dehydro-3,6-dideoxy-D-glucose + NADP+ + H2O <=> CDP-4-dehydro-6-deoxy-D-glucose + NADPH + H+ (R03392, EC 1.17.1.1). Catalysed by CDP-4-dehydro-6-deoxyglucose reductase, E1: rfbH.
Step 4: CDP-4-dehydro-3,6-dideoxy-D-glucose => CDP-abequose. Reaction R08711. No gene is listed for this step.

[Further reactions]
UDP-glucose => UDP-glucuronate. UDP-glucose + H2O + 2 NAD+ <=> UDP-glucuronate + 2 NADH + 2 H+ (R00286, EC 1.1.1.22). Catalysed by UDPglucose 6-dehydrogenase: JRJ22_04065.
UDP-N-acetyl-alpha-D-glucosamine <=> UDP-N-acetyl-D-mannosamine (R00420, EC 5.1.3.14). Catalysed by UDP-N-acetylglucosamine 2-epimerase (non-hydrolysing): wecB (JRJ22_23830), wecB (JRJ22_27135).
D-Mannose 1-phosphate <=> GDP-mannose. GTP + D-Mannose 1-phosphate <=> Diphosphate + GDP-mannose (R00885, EC 2.7.7.13). Catalysed by mannose-1-phosphate guanylyltransferase: JRJ22_04070.
D-Glucose 1-phosphate <=> UDP-glucose. UTP + D-Glucose 1-phosphate <=> Diphosphate + UDP-glucose (R00289, EC 2.7.7.9). Catalysed by UTP--glucose-1-phosphate uridylyltransferase: galU (JRJ22_04010), galU (JRJ22_26595).
N-Acetyl-alpha-D-glucosamine 1-phosphate => UDP-N-acetyl-alpha-D-glucosamine. UTP + N-Acetyl-alpha-D-glucosamine 1-phosphate <=> Diphosphate + UDP-N-acetyl-alpha-D-glucosamine (R00416, EC 2.7.7.23). Catalysed by bifunctional UDP-N-acetylglucosamine pyrophosphorylase / glucosamine-1-phosphate N-acetyltransferase: glmU (JRJ22_00190).

[Modules complete in this genome]
dTDP-L-Rha biosynthesis, Glc-1P => dTDP-L-Rha (M00793)
